Organism: Yoonia maricola. Proteins placed by automatic annotation (unreviewed entries).

Sub-pathway: D-ribose 5-phosphate from D-ribulose 5-phosphate (non-oxidative stage)
Step 1 of 1: ribose-5-phosphate isomerase (EC 5.3.1.6). Genes: rpiA (BC777_0069, A0A2M8WJY7)
  aldehydo-D-ribose 5-phosphate = D-ribulose 5-phosphate [RHEA:14657]

Sub-pathway: D-glyceraldehyde 3-phosphate and beta-D-fructose 6-phosphate from D-ribose 5-phosphate and D-xylulose 5-phosphate (non-oxidative stage)
Step 2 of 3: transaldolase (EC 2.2.1.2). Genes: tal (BC777_1460, A0A2M8WNU5)
  D-sedoheptulose 7-phosphate + D-glyceraldehyde 3-phosphate = D-erythrose 4-phosphate + beta-D-fructose 6-phosphate [RHEA:17053]

Sub-pathway: D-ribulose 5-phosphate from D-glucose 6-phosphate (oxidative stage)
Step 1 of 3: glucose-6-phosphate dehydrogenase (NADP(+)) (EC 1.1.1.49); glucose-6-phosphate dehydrogenase [NAD(P)(+)] (EC 1.1.1.363). Genes: zwf (BC777_0488, A0A2M8WL99)
  D-glucose 6-phosphate + NADP(+) = 6-phospho-D-glucono-1,5-lactone + NADPH + H(+) [RHEA:15841]
Step 2 of 3: 6-phosphogluconolactonase (EC 3.1.1.31). Genes: pgl (BC777_0489, A0A2M8WL59)
  6-phospho-D-glucono-1,5-lactone + H2O = 6-phospho-D-gluconate + H(+) [RHEA:12556]
Step 3 of 3: phosphogluconate dehydrogenase (NADP(+)-dependent, decarboxylating) (EC 1.1.1.44). Genes: BC777_0733 (A0A2M8WLT6)
  6-phospho-D-gluconate + NADP(+) = D-ribulose 5-phosphate + CO2 + NADPH [RHEA:10116]

Pathway: pentose phosphate pathway (carbohydrate degradation) in Yoonia maricola.
